AGORA2 Lachnospiraceae nov ERR1022433: Unassigned
Organism: Lachnospiraceae nov ERR1022433
4 reactions and 4 genes.
Reactions are grouped by the subsystem they have in other AGORA2 strains.

1. Oxaloacetate Decarboxylase, EC 1.1.1.38, 1.1.1.40, 4.1.1.-, 4.1.1.3
   proton + Oxaloacetate → Carbon dioxide + Pyruvate  (cytoplasm)
   Genes: ERR1022433.contigs.RAST.CDS.2025 or ERR1022433.contigs.RAST.CDS.2026

2. ATP:(R)-Glycerate 3-Phosphotransferase Ec:2.7.1.31
   ATP + D-glycerate → 3-Phospho-D-glycerate + ADP + proton  (cytoplasm)
   Genes: ERR1022433.contigs.RAST.CDS.4012

3. Isocitrate:NADP+ Oxidoreductase (Decarboxylating) Ec:1.1.1.42
   Isocitrate + Nicotinamide adenine dinucleotide phosphate ⇌ oxalatosuccinate(3-) + proton + Nicotinamide adenine dinucleotide phosphate - reduced  (cytoplasm)
   Genes: ERR1022433.contigs.RAST.CDS.2235

4. Oxalosuccinate:NADP+ Oxidoreductase (Decarboxylating) Ec:1.1.1.42
   oxalatosuccinate(3-) + proton → 2-Oxoglutarate + Carbon dioxide  (cytoplasm)
   Genes: ERR1022433.contigs.RAST.CDS.2235